Porphyrin and chlorophyll metabolism in Diplocloster modestus
Subsystem of 2850322.3 (emmamglass/ProbioticsAndWomensHealth), a genome-scale metabolic model of Diplocloster modestus. It holds 42 reactions and 50 genes.
The model file names no subsystems; reactions are grouped by the subsystem or pathway that their identifiers have in BiGG, VMH, KEGG or MetaCyc, so a group may be only a fragment of its pathway.
Gene identifiers with a prefix, such as nah:F5544_08375, appear to be sequence matches in KEGG and can belong to other species.

1. (S)-4-Amino-5-oxopentanoate 4,5-aminomutase (rxn38136_c), EC 5.4.3.8
   L-Glutamate1-semialdehyde ⇌ 5-Aminolevulinate  (cytosol)
   Genes: nah:F5544_08375 or arf:AR1Y2_1911

2. 5-Aminolevulinate hydro-lyase(adding 5-aminolevulinate and (rxn28081_c), EC 4.2.1.24
   2 5-Aminolevulinate → Porphobilinogen + 2 H2O + H+  (cytosol)
   Genes: acac:EYQ97_08995

3. (4-[2-carboxyethyl]-3-[carboxymethyl]pyrrol-2-yl)methyltransferase (hydrolysing) (rxn30743_c), EC 2.5.1.61, 4.3.1.8
   H2O + 4 Porphobilinogen → Hydroxymethylbilane + 4 NH3  (cytosol)
   Genes: cpy:Cphy_1786

4. Hydroxymethylbilane hydro-lyase(cyclizing) (rxn31104_c), EC 4.2.1.75
   Hydroxymethylbilane ⇌ H2O + UroporphyrinogenIII  (cytosol)
   Genes: cpy:Cphy_1787

5. Uroporphyrinogen Methyltransferase (rxn35413_c), EC 2.1.1.107
   UroporphyrinogenIII + 2 S-Adenosyl-L-methionine ⇌ Precorrin 2 + 2 S-Adenosyl-homocysteine + H+  (cytosol)
   Genes: mfe:Mefer_0849 or cpy:Cphy_1787

6. S-Adenosyl-L-Methionine:Cobalt-Precorrin-5B (C1)-Methyltransferase (rxn07587_c), EC 2.1.1.195
   Cobalt-precorrin 5B + S-Adenosyl-L-methionine ⇌ Cobalt-precorrin 6 + S-Adenosyl-homocysteine + H+  (cytosol)
   Genes: pth:PTH_0951 or anr:Ana3638_11080 or fpa:FPR_29210 or fpr:FP2_02770

7. S-Adenosyl-L-methionine:precorrin-3B C17-methyltransferase (rxn03513_c), EC 2.1.1.131
   Precorrin 3B + S-Adenosyl-L-methionine ⇌ Precorrin 4 + S-Adenosyl-homocysteine + 2 H+  (cytosol)
   Genes: acel:acsn021_39670

8. precorrin-3B C17-methyltransferase (rxn04047_c), EC 2.1.1.131
   Cobalt-precorrin 3 + S-Adenosyl-L-methionine ⇌ Cobalt-precorrin 4 + S-Adenosyl-homocysteine + H+  (cytosol)
   Genes: acel:acsn021_39670

9. S-Adenosyl-L-methionine:precorrin-4 C20-methyltransferase (rxn02775_c), EC 2.1.1.130
   S-Adenosyl-L-methionine + Precorrin 2 ⇌ Precorrin 3A + S-Adenosyl-homocysteine + H+  (cytosol)
   Genes: cpy:Cphy_1375

10. S-adenosyl-L-methionine:cobalt-factor-II C20-methyltransferase (rxn14270_c), EC 2.1.1.151
   Cobalt-precorrin 2 + S-Adenosyl-L-methionine ⇌ Cobalt-factor III + S-Adenosyl-homocysteine + H+  (cytosol)
   Genes: cpy:Cphy_1375

11. S-Adenosyl-L-Methionine:1-Precorrin-6Y C5,15-Methyltransferase (C-12-Decarboxylating) (rxn03491_c), EC 2.1.1.132
   Precorrin 6B + 2 S-Adenosyl-L-methionine ⇌ Precorrin 8 + CO2 + 2 S-Adenosyl-homocysteine + 2 H+  (cytosol)
   Genes: acel:acsn021_39650

12. Precorrin 5 <=> Precorrin 6X (rxn03534_c), EC 2.1.1.152
   Precorrin 5 + H2O + S-Adenosyl-L-methionine ⇌ Precorrin 6A + S-Adenosyl-homocysteine + Acetate + 2 H+  (cytosol)
   Genes: mbry:B1812_16085

13. S-adenosyl-L-methionine:precorrin-4 C11 methyltransferase (rxn03514_c), EC 2.1.1.133
   S-Adenosyl-L-methionine + Precorrin 4 ⇌ Precorrin 5 + S-Adenosyl-homocysteine + H+  (cytosol)
   Genes: acel:acsn021_39690

14. Precorrin-4 C11-Methyltransferase (rxn30072_c), EC 2.1.1.133
   S-Adenosyl-L-methionine + Cobalt-precorrin 4 ⇌ Cobalt-precorrin 5 + S-Adenosyl-homocysteine  (cytosol)
   Genes: acel:acsn021_39690

15. Cobalt-Precorrin5A Hydrolase (rxn30256_c), EC 3.7.1.12
   H2O + Cobalt-precorrin 5 ⇌ H+ + Acetaldehyde + Cobalt-precorrin 5B  (cytosol)
   Genes: anr:Ana3638_11090

16. precorrin-6Y:NADP+ oxidoreductase (rxn03492_c), EC 1.3.1.54
   NADP + Precorrin 6B ⇌ Precorrin 6A + NADPH + H+  (cytosol)
   Genes: cbol:CGC65_12830

17. Precorrin 8X 11,12-methylmutase (rxn03512_c), EC 5.4.1.2, 5.4.99.61
   3 H+ + Precorrin 8 ⇌ Hydrogenobyrinate  (cytosol)
   Genes: anr:Ana3638_11160

18. rxn06887 (rxn06887_c), EC 6.3.5.9
   Hydrogenobyrinate + 2 H2O + 2 ATP + 2 L-Glutamine ⇌ 2 ADP + 2 Phosphate + 2 L-Glutamate + 2 H+ + Hydrogenobyrinate diamide  (cytosol)
   Genes: eel:EUBELI_20180

19. adenosylcobyric acid synthase (glutamine-hydrolysing) (rxn03540_c), EC 6.3.5.10
   4 H2O + 4 ATP + 4 L-Glutamine + Adenosyl cobyrinate diamide ⇌ Adenosylcobyric acid + 4 ADP + 4 Phosphate + 4 L-Glutamate + 4 H+  (cytosol)
   Genes: rob:CK5_24060

20. Cobyrinate:L-Glutamine Amido-Ligase (Adp-Forming) (rxn06979_c), EC 6.3.5.11
   Cobyrinate + 2 H2O + 2 ATP + 2 L-Glutamine ⇌ 2 ADP + 2 Phosphate + 2 L-Glutamate + 2 H+ + Cob(II)yrinate diamide  (cytosol)
   Genes: eel:EUBELI_20180

21. Hydrogenobyrinic-Acid-A,C-Diamide:Cobalt Cobalt-Ligase (Adp-Forming) (rxn10476_c), EC 6.6.1.2
   Hydrogenobyrinate diamide + H2O + ATP + Co2+ ⇌ Cob(II)yrinate diamide + ADP + Phosphate + 5 H+  (cytosol)
   Genes: sfa:Sfla_3028 or mmp:MMP0493

22. Adenosylcobinamide-Phosphate Synthase (rxn24142_c), EC 6.3.1.10
   (R)-1-Aminopropan-2-yl phosphate + Adenosylcobyric acid + ATP ⇌ Adenosyl cobinamide phosphate + ADP + Phosphate + H+  (cytosol)
   Genes: acel:acsn021_39580 or thv:ADU37_CDS17790

23. rxn04413 (rxn04413_c), EC 2.7.1.156
   GTP + Adenosyl cobinamide ⇌ GDP + H+ + Adenosyl cobinamide phosphate  (cytosol)
   Genes: rix:RO1_12890 or eel:EUBELI_20179

24. Adenosyl cobinamide phosphate guanyltransferase (rxn03537_c), EC 2.7.7.62
   GTP + Adenosyl cobinamide phosphate ⇌ Adenosylcobinamide-GDP + PPi  (cytosol)
   Genes: rix:RO1_12890 or eel:EUBELI_20179

25. Cobs (rxn19322_c), EC 2.7.8.26
   alpha-Ribazole + Adenosylcobinamide-GDP ⇌ H+ + GMP + Calomide  (cytosol)
   Genes: acel:acsn021_39610

26. Atp:Cob(I)Alamin Co-Beta-Adenosyltransferase (rxn08194_c), EC 2.5.1.17
   Cbl + ATP ⇌ Calomide + Triphosphate  (cytosol)
   Genes: tto:Thethe_02117 or bhan:CGC63_13610 or acel:acsn021_39550

27. ATP:cobinamide Cobeta-adenosyltransferase (rxn05029_c), EC 2.5.1.17
   Cobinamide + ATP ⇌ Triphosphate + Adenosyl cobinamide  (cytosol)
   Genes: tto:Thethe_02117 or bhan:CGC63_13610 or acel:acsn021_39550

28. ATP:cob(I)yrinic acid-a,c-diamide Cobeta-adenosyltransferase (rxn03535_c), EC 2.5.1.17
   Cob(I)yrinate diamide + ATP ⇌ Adenosyl cobyrinate diamide + Triphosphate  (cytosol)
   Genes: tto:Thethe_02117 or bhan:CGC63_13610 or acel:acsn021_39550

29. adenosylcobyric acid:(R)-1-aminopropan-2-ol ligase (ADP-forming) (rxn05054_c), EC 6.3.1.10
   1-Aminopropan-2-ol + ATP + Adenosylcobyric acid ⇌ ADP + Phosphate + H+ + Adenosyl cobinamide  (cytosol)
   Genes: acel:acsn021_39580 or thv:ADU37_CDS17790

30. Adenosyl cobinamide kinase (rxn03536_c), EC 2.7.1.156
   Adenosyl cobinamide + ATP ⇌ Adenosyl cobinamide phosphate + ADP + H+  (cytosol)
   Genes: rix:RO1_12890 or eel:EUBELI_20179

31. precorrin-6A reductase (rxn04050_c), EC 1.3.1.54
   NADPH + 2 H+ + Cobalt-precorrin 6 ⇌ Cobalt-precorrin 6B + NADP  (cytosol)
   Genes: cbol:CGC65_12830

32. S-Adenosyl-L-methionine:uroporphyrin-III C-methyltransferase (rxn02774_c), EC 1.3.1.76
   NAD + Precorrin 2 ⇌ NADH + 2 H+ + Sirohydrochlorin  (cytosol)
   Genes: arf:AR1Y2_1914

33. Sirohydrochlorin Ferrochelatase (rxn28987_c), EC 4.99.1.4
   Sirohydrochlorin + Fe2+ ⇌ Siroheme + 2 H+  (cytosol)
   Genes: arf:AR1Y2_1914

34. Anaerobic Cobalt Chelatase (rxn37661_c), EC 4.99.1.3
   Co2+ + Sirohydrochlorin ⇌ 2 H+ + Cobalt-precorrin 2  (cytosol)
   Genes: kal:KALB_1452 or lgo:JCM16774_2166 or acel:acsn021_39720 or cew:EKH84_00075

35. Magnesium-protoporphyrin IX chelatase (rxn38539_c), EC 6.6.1.1
   Mg + Protoporphyrin + H2O + ATP ⇌ Mg-protoporphyrin IX + ADP + Phosphate + 3 H+  (cytosol)
   Genes: mana:MAMMFC1_00049 or mka:MK0192 or cts:Ctha_2443

36. Ferroxidase, Iron Ii:Oxygen Oxidoreductase (rxn31826_c), EC 1.16.3.1
   4 Fe2+ + O2 + 4 H+ ⇌ 4 fe3 + 2 H2O  (cytosol)
   Genes: cbol:CGC65_22050 or bsol:FSW04_14200

37. alpha-ribazole 5-phosphate phosphatase (rxn03150_c), EC 3.1.3.73
   alpha-Ribazole 5'-phosphate + H2O → alpha-Ribazole + Phosphate  (cytosol)
   Genes: thep:DYI95_010310 or csci:HDCHBGLK_00113 or meg:DKB62_10155

38. L-threonine-O-3-phosphate carboxy-lyase (rxn04385_c), EC 4.1.1.81
   L-Threonine phosphate + H+ → CO2 + (R)-1-Aminopropan-2-yl phosphate  (cytosol)
   Genes: rix:RO1_09020 or anr:Ana3638_11145

39. Atp-Dependent Ferredoxin:Protochlorophyllide-A 7,8-Oxidoreductase (rxn04160_c), EC 1.18.-.-, 1.3.7.7
   Protochlorophyllide + H2O + ATP + H+ ⇌ Chlorophyllide + ADP + Phosphate  (cytosol)
   Genes: rge:RGE_33490

40. Coproporphyrinogen Iii Oxidase (rxn25989_c), EC 1.3.3.3
   CoproporphyrinogenIII + O2 + 2 H+ → ProtoporphyrinogenIX + 2 H2O + 2 CO2  (cytosol)
   Genes: marf:CJ739_1416

41. Coproporphyrinogen-Iii:S-Adenosyl-L-Methionine Oxidoreductase(Decarboxylating) (rxn32318_c), EC 1.3.98.3, 1.3.99.22
   2 S-Adenosyl-L-methionine + CoproporphyrinogenIII ⇌ 2 5'-Deoxyadenosine + 2 CO2 + 2 L-Methionine + ProtoporphyrinogenIX  (cytosol)
   Genes: bhan:CGC63_04135 or bhk:B4U37_06295 or fnf:BSQ88_07340

42. precorrin-8X methylmutase (rxn04052_c), EC 5.4.1.2, 5.4.99.60
   Cobalt-precorrin 8 ⇌ H+ + Cobyrinate  (cytosol)
   Genes: anr:Ana3638_11160